L-aspartate degradation I

Organism: Musa balbisiana
Source: MbalbisianaCyc enzyme list, placed on PMN pathways by enzyme name (computationally predicted pathway/genome database)

Reaction steps:
1. L-aspartate + 2-oxoglutarate <=> oxaloacetate + L-glutamate (EC 2.6.1.1; ASPAMINOTRANS-RXN)
   enzyme: aspartate transaminase, encoded by ITC1587_BCHR5_G14449, ITC1587_BCHR6_G16093, ITC1587_BCHR3_G06269, ITC1587_BCHR4_G09097, ITC1587_BCHR6_G17925, ITC1587_BCHR7_G21257, ITC1587_BCHR1_G01663, ITC1587_BCHR5_G12891, ITC1587_BCHR5_G13319

Genes (9): ITC1587_BCHR5_G14449, ITC1587_BCHR6_G16093, ITC1587_BCHR3_G06269, ITC1587_BCHR4_G09097, ITC1587_BCHR6_G17925, ITC1587_BCHR7_G21257, ITC1587_BCHR1_G01663, ITC1587_BCHR5_G12891, ITC1587_BCHR5_G13319

Identifier: ASPARTATE-DEG1-PWY
Pathway class: L-aspartate Degradation
Evidence in the reference record: computational

Summary (from the reference record of this pathway):
In prokaryotes and eukaryotes the four-carbon amino acid aspartate is converted to the corresponding keto acid oxaloacetate by transamination using α-ketoglutarate as acceptor of the amino group. This reversible reaction also biosynthesizes aspartate (see pathway L-aspartate biosynthesis). Oxaloacetate is a tricarboxylic acid (TCA) cycle intermediate, as shown in the pathway link. Oxaloacetate can also be converted by phosphoenolpyruvate carboxykinase to phosphoenolpyruvate for use in gluconeogenesis (see pathway gluconeogenesis I). Aspartate is therefore a link between amino acid and carbohydrate metabolism. In addition, aspartate is a precursor for the biosynthesis of many other compounds including lysine, threonine, methionine and NAD+ (see aspartate superpathway and L-aspartate biosynthesis).

There are also several other routes for aspartate degradation. In mammals and most land vertebrates, aspartate can be degraded by entering the urea cycle at the point of citrulline, and is ultimately converted to fumarate (see pathway urea cycle). In another eukaryotic route, aspartate is degraded to malate as part of the reversible malate-aspartate shuttle found in liver, heart and kidney. This is one of several shuttle mechanisms used to transfer electrons from cytosolic NADH produced by glycolysis into the mitochondrion, because NADH itself cannot cross the inner mitochondrial membrane (see pathway L-aspartate degradation II). In prokaryotes, aspartate can be degraded to fumarate by aspartate ammonia-lyase (see pathway L-glutamate degradation II). [Voet04] [Gottschalk86] [Salway04a]
